(S)-allantoin degradation in Halomonas elongata DSM 2581

Class: Nitrogen metabolism. Proteins placed by automatic annotation (unreviewed entries).

Member: ureidoglycolate lyase (EC 4.3.2.3). Genes: allA (HELO_1599, E1V7D3)
  (S)-ureidoglycolate = urea + glyoxylate [RHEA:11304]
